Organism: Oryza sativa ssp. japonica
Source: MapMan bin assignment (PLAZA 5.0)

Genes assigned to this bin (2):
- LOC4350861 (mannose-6-phosphate isomerase 1)
- LOC4325991 (mannose-6-phosphate isomerase 1)

MapMan bin: Redox homeostasis > ascorbate-based redox regulation > ascorbate metabolism > L-galactose biosynthesis pathway > phosphomannose isomerase (PMI)
Identifier: 10.5.6.1.1
Parent bin: Redox homeostasis > ascorbate-based redox regulation > ascorbate metabolism > L-galactose biosynthesis pathway
